Polyprenyl Metabolism in Streptomyces silaceus ACCC40021
Subsystem of EMBL GEMs Streptomyces silaceus ACCC40021, a genome-scale metabolic model of Streptomyces silaceus ACCC40021. It holds 5 reactions and 2 genes.
The model file names no subsystems; reactions are grouped by the subsystem or pathway that their identifiers have in BiGG, VMH, KEGG or MetaCyc, so a group may be only a fragment of its pathway.

- Farnesyl diphosphate + 7 Isopentenyl diphosphate -> 7 Diphosphate + (E,E,E,E,E,E,E,Z,Z) Decaprenyl diphosphate in the cytosol. DCPDPS, no gene assigned.
- Isopentenyl diphosphate + (E,E,E,E,E,E,E,Z,Z) Decaprenyl diphosphate -> Diphosphate + Undecaprenyl diphosphate in the cytosol. UDPDPS2, encoded by WP_062776710.1.
- Farnesyl diphosphate + 7 Isopentenyl diphosphate -> 7 Diphosphate + All trans Decaprenyl diphosphate in the cytosol. Decaprenyl synthase (EC 2.5.1.91), no gene assigned.
- Isopentenyl diphosphate + All trans Decaprenyl diphosphate -> Diphosphate + Undecaprenyl diphosphate in the cytosol. Undecaprenyl-diphosphate synthase, encoded by WP_062776710.1.
- 2-C-methyl-D-erythritol 2,4-cyclodiphosphate + H+ -> 1-hydroxy-2-methyl-2-(E)-butenyl 4-diphosphate + H2O in the cytosol. 2C-methyl-D-erythritol 2,4 cyclodiphosphate dehydratase, encoded by WP_076684255.1.